Organism: Pseudomonas mangiferae. Proteins placed by automatic annotation (unreviewed entries).

Member: ethanolamine ammonia-lyase (EC 4.3.1.7). Genes: eutC (FM069_10555, A0A553GZP2), eutB (FM069_10550, A0A553GZP7)
  ethanolamine = acetaldehyde + NH4(+) [RHEA:15313]

Pathway: ethanolamine degradation (amine and polyamine degradation) in Pseudomonas mangiferae.
